Secondary metabolism > terpenoids > carotenoid biosynthesis
Gossypium hirsutum, MapMan bin assignment (PLAZA 5.0)

Identifier: 9.1.6
Parent bin: Secondary metabolism > terpenoids
Child terms with annotated genes: Secondary metabolism > terpenoids > carotenoid biosynthesis > carotenes (26); Secondary metabolism > terpenoids > carotenoid biosynthesis > xanthophylls (20); Secondary metabolism > terpenoids > carotenoid biosynthesis > apocarotenoids (10)

Secondary metabolism > terpenoids > carotenoid biosynthesis > carotenes (26):
- Gohir.D13G002500
- Gohir.D01G122900
- Gohir.D04G034632
- Gohir.A02G065800
- Gohir.A07G074400
- Gohir.D09G007800
- Gohir.A13G002600
- Gohir.D09G096600
- Gohir.D02G071700
- Gohir.A09G008400
- Gohir.D06G111500
- Gohir.D07G012200
- Gohir.A06G102902
- Gohir.A01G135800
- Gohir.D11G264800
- Gohir.A10G132000
- Gohir.A09G096800
- Gohir.D07G079100
- Gohir.A13G170700
- Gohir.D13G176200
- Gohir.A05G031300
- Gohir.D05G032700
- Gohir.A07G012400
- Gohir.A05G380925
- Gohir.A11G255100
- Gohir.D10G135000

Secondary metabolism > terpenoids > carotenoid biosynthesis > xanthophylls (20):
Gohir.A12G254300, Gohir.D02G175000, Gohir.D09G177400, Gohir.A12G053800, Gohir.A11G192600, Gohir.A13G154700, Gohir.D11G199300, Gohir.D13G159400, Gohir.A11G241000, Gohir.A09G182700, Gohir.D07G191200, Gohir.A11G323100, Gohir.A12G234100, Gohir.A07G184400, Gohir.D12G052500, Gohir.A03G152800, Gohir.D11G342200, Gohir.D12G256600, Gohir.D11G250400, Gohir.D12G233200

Secondary metabolism > terpenoids > carotenoid biosynthesis > apocarotenoids (10):
Gohir.A06G093600 Gohir.D06G093300 Gohir.A12G202200 Gohir.1Z049422 Gohir.D05G049000 Gohir.D08G064000 Gohir.A05G047200 Gohir.A08G054300 Gohir.D05G049100 Gohir.D12G204900
